Organism: Escherichia coli CFT073. Proteins placed by automatic annotation (unreviewed entries).

Sub-pathway: iminoaspartate from L-aspartate (oxidase route)
Step 1 of 1: L-aspartate oxidase (EC 1.4.3.16). Genes: nadB (c3098, A0A0H2V9J7)
  L-aspartate + O2 = iminosuccinate + H2O2 [RHEA:25876]
  fumarate + L-aspartate = iminosuccinate + succinate [RHEA:30043]

Not placed at a step:
Other members. Genes: nadC (c0128, A0A0H2V5W9)

Pathway: NAD(+) biosynthesis (cofactor biosynthesis) in Escherichia coli CFT073.
